Organism: Zobellella endophytica. Proteins placed by automatic annotation (unreviewed entries).

Other members. Genes: C7H85_18305 (A0A2P7QTY3)

Pathway: nitrate reduction (assimilation) (nitrogen metabolism) in Zobellella endophytica.
